# O-Antigen nucleotide sugar biosynthesis - Candidatus Jettenia sp.
KEGG pathway jet00541
Organism: Candidatus Jettenia sp. (Prokaryotes > Bacteria > Planctomycetota > Jettenia)
Genes are placed on KEGG's reference pathway by orthology. The organism may not use every step.
Only part of this genome's gene assignments is listed here.
Class: Metabolism > Glycan biosynthesis and metabolism

CMP-KDO biosynthesis, ribulose-5P => CMP-KDO (module M00063, complete in this genome)
Step 1: D-Ribulose 5-phosphate <=> D-Arabinose 5-phosphate. D-Arabinose 5-phosphate <=> D-Ribulose 5-phosphate (R01530, EC 5.3.1.13). Catalysed by arabinose-5-phosphate isomerase: L3J17_10965.
Step 2: D-Arabinose 5-phosphate => 3-Deoxy-D-manno-octulosonate 8-phosphate. 3-Deoxy-D-manno-octulosonate 8-phosphate + Orthophosphate <=> Phosphoenolpyruvate + D-Arabinose 5-phosphate + H2O (R03254, EC 2.5.1.55). Catalysed by 2-dehydro-3-deoxyphosphooctonate aldolase (KDO 8-P synthase): kdsA (L3J17_16280).
Step 3: 3-Deoxy-D-manno-octulosonate 8-phosphate => 3-Deoxy-D-manno-octulosonate. 3-Deoxy-D-manno-octulosonate 8-phosphate + H2O <=> 3-Deoxy-D-manno-octulosonate + Orthophosphate (R03350, EC 3.1.3.45). Catalysed by 3-deoxy-D-manno-octulosonate 8-phosphate phosphatase (KDO 8-P phosphatase): L3J17_10960.
Step 4: 3-Deoxy-D-manno-octulosonate => CMP-3-deoxy-D-manno-octulosonate. CTP + 3-Deoxy-D-manno-octulosonate <=> Diphosphate + CMP-3-deoxy-D-manno-octulosonate (R03351, EC 2.7.7.38). Catalysed by 3-deoxy-manno-octulosonate cytidylyltransferase (CMP-KDO synthetase): kdsB (L3J17_10320).

dTDP-L-Rha biosynthesis, Glc-1P => dTDP-L-Rha (module M00793, complete in this genome)
Step 1: D-Glucose 1-phosphate => dTDP-glucose. dTTP + D-Glucose 1-phosphate <=> Diphosphate + dTDP-glucose (R02328, EC 2.7.7.24). Catalysed by glucose-1-phosphate thymidylyltransferase: rfbA (L3J17_04155); UDP-N-acetylglucosamine diphosphorylase / glucose-1-phosphate thymidylyltransferase / UDP-N-acetylgalactosamine diphosphorylase / glucosamine-1-phosphate N-acetyltransferase / galactosamine-1-phosphate N-acetyltransferase: L3J17_08470.
Step 2: dTDP-glucose => dTDP-4-oxo-6-deoxy-D-glucose. dTDP-glucose <=> dTDP-4-oxo-6-deoxy-D-glucose + H2O (R06513, EC 4.2.1.46). Catalysed by dTDP-glucose 4,6-dehydratase: L3J17_00700, L3J17_09730, rfbB (L3J17_15040).
Step 3: dTDP-4-oxo-6-deoxy-D-glucose <=> dTDP-4-dehydro-beta-L-rhamnose (R06514, EC 5.1.3.13). Catalysed by dTDP-4-dehydrorhamnose 3,5-epimerase: rfbC (L3J17_01990), rfbC (L3J17_04145).
Step 4: dTDP-4-dehydro-beta-L-rhamnose => dTDP-L-rhamnose. dTDP-L-rhamnose + NADP+ <=> dTDP-4-dehydro-beta-L-rhamnose + NADPH + H+ (R02777, EC 1.1.1.133). Catalysed by dTDP-4-dehydrorhamnose reductase: rfbD (L3J17_06760), L3J17_11070.

GDP-D-Rha4N biosynthesis, Fru-6P => GDP-D-Rha4N (module M01006, complete in this genome)
Step 1: D-Fructose 6-phosphate => D-Mannose 6-phosphate. D-Mannose 6-phosphate <=> D-Fructose 6-phosphate (R00772, EC 5.3.1.8). Catalysed by mannose-1-phosphate guanylyltransferase / mannose-6-phosphate isomerase: L3J17_04080.
Step 2: D-Mannose 6-phosphate <=> D-Mannose 1-phosphate (R01818, EC 5.4.2.8). Catalysed by phosphomannomutase: L3J17_09720.
Step 3: D-Mannose 1-phosphate <=> GDP-mannose. GTP + D-Mannose 1-phosphate <=> Diphosphate + GDP-mannose (R00885, EC 2.7.7.13). Catalysed by mannose-1-phosphate guanylyltransferase: L3J17_14320; mannose-1-phosphate guanylyltransferase / mannose-6-phosphate isomerase: L3J17_04080.
Step 4: GDP-mannose => GDP-4-dehydro-6-deoxy-D-mannose. GDP-mannose <=> GDP-4-dehydro-6-deoxy-D-mannose + H2O (R00888, EC 4.2.1.47). Catalysed by GDPmannose 4,6-dehydratase: gmd (L3J17_05960).
Step 5: GDP-4-dehydro-6-deoxy-D-mannose => GDP-4-amino-4,6-dideoxy-alpha-D-mannose. GDP-4-amino-4,6-dideoxy-alpha-D-mannose + 2-Oxoglutarate <=> GDP-4-dehydro-6-deoxy-D-mannose + L-Glutamate (R10460, EC 2.6.1.102). Catalysed by perosamine synthetase: L3J17_09240.

ADP-LDmanHep biosynthesis, sedoheptulose-7P => ADP-LDmanHep (module M00064, partly present)
Step 1: Sedoheptulose 7-phosphate <=> D-glycero-beta-D-manno-Heptose 7-phosphate (R05645, EC 5.3.1.28). Catalysed by D-sedoheptulose 7-phosphate isomerase: L3J17_05245.
Step 2: D-glycero-beta-D-manno-Heptose 7-phosphate => D-glycero-beta-D-manno-Heptose 1,7-bisphosphate. ATP + D-glycero-beta-D-manno-Heptose 7-phosphate <=> ADP + D-glycero-beta-D-manno-Heptose 1,7-bisphosphate (R05646, EC 2.7.1.167). Catalysed by D-beta-D-heptose 7-phosphate kinase / D-beta-D-heptose 1-phosphate adenosyltransferase: L3J17_05255.
Step 3: D-glycero-beta-D-manno-Heptose 1,7-bisphosphate => D-glycero-beta-D-manno-Heptose 1-phosphate. D-glycero-beta-D-manno-Heptose 1,7-bisphosphate + H2O <=> D-glycero-beta-D-manno-Heptose 1-phosphate + Orthophosphate (R05647, EC 3.1.3.82). Catalysed by D-glycero-D-manno-heptose 1,7-bisphosphate phosphatase: L3J17_02780, L3J17_05240.
Step 4: D-glycero-beta-D-manno-Heptose 1-phosphate => ADP-D-glycero-beta-D-manno-heptose. ATP + D-glycero-beta-D-manno-Heptose 1-phosphate <=> Diphosphate + ADP-D-glycero-beta-D-manno-heptose (R05644, EC 2.7.7.70). Catalysed by D-beta-D-heptose 7-phosphate kinase / D-beta-D-heptose 1-phosphate adenosyltransferase: L3J17_05255; D-glycero-beta-D-manno-heptose 1-phosphate adenylyltransferase: L3J17_05250.
Step 5: ADP-D-glycero-beta-D-manno-heptose => ADP-L-glycero-beta-D-manno-heptose. Reaction R05176.

GDP-DDmanHep biosynthesis, sedoheptulose-7P => GDP-DDmanHep (module M01028, partly present)
Step 1: Sedoheptulose 7-phosphate <=> D-glycero-alpha-D-manno-Heptose 7-phosphate (R09769, EC 5.3.1.28). Catalysed by D-sedoheptulose 7-phosphate isomerase: L3J17_05245.
Step 2: D-glycero-alpha-D-manno-Heptose 7-phosphate => D-glycero-alpha-D-manno-Heptose 1,7-bisphosphate. Reaction R09770.
Step 3: D-glycero-alpha-D-manno-Heptose 1,7-bisphosphate => D-glycero-alpha-D-manno-Heptose 1-phosphate. D-glycero-alpha-D-manno-Heptose 1,7-bisphosphate + H2O <=> D-glycero-alpha-D-manno-Heptose 1-phosphate + Orthophosphate (R09771, EC 3.1.3.83). Catalysed by D-glycero-D-manno-heptose 1,7-bisphosphate phosphatase: L3J17_02780, L3J17_05240.
Step 4: D-glycero-alpha-D-manno-Heptose 1-phosphate => GDP-D-glycero-alpha-D-manno-heptose. Reaction R09772.

Further reactions
- UDP-glucose => UDP-glucuronate. UDP-glucose + H2O + 2 NAD+ <=> UDP-glucuronate + 2 NADH + 2 H+ (R00286, EC 1.1.1.22). Catalysed by UDPglucose 6-dehydrogenase: L3J17_14190.
- D-Glucose 1-phosphate <=> CDP-glucose. CTP + D-Glucose 1-phosphate <=> Diphosphate + CDP-glucose (R00956, EC 2.7.7.33). Catalysed by glucose-1-phosphate cytidylyltransferase: rfbF (L3J17_01895), L3J17_01925, rfbF (L3J17_01940).
- UDP-N-acetyl-alpha-D-glucosamine => UDP-N-acetyl-2-amino-2-deoxy-D-glucuronate. UDP-N-acetyl-alpha-D-glucosamine + 2 NAD+ + H2O <=> UDP-N-acetyl-2-amino-2-deoxy-D-glucuronate + 2 NADH + 2 H+ (R00421, EC 1.1.1.136). Catalysed by UDP-N-acetyl-D-glucosamine dehydrogenase: L3J17_02150, L3J17_11235.
- GDP-4-dehydro-6-deoxy-D-mannose => GDP-L-fucose. GDP-L-fucose + NADP+ <=> GDP-4-dehydro-6-deoxy-D-mannose + NADPH + H+ (R05692, EC 1.1.1.271). Catalysed by GDP-L-fucose synthase: L3J17_05950.
- UDP-N-acetyl-alpha-D-glucosamine <=> UDP-N-acetyl-D-mannosamine (R00420, EC 5.1.3.14). Catalysed by UDP-N-acetylglucosamine 2-epimerase (non-hydrolysing): wecB (L3J17_02160).
- D-Glucose 1-phosphate <=> UDP-glucose. UTP + D-Glucose 1-phosphate <=> Diphosphate + UDP-glucose (R00289, EC 2.7.7.9). Catalysed by UTP---glucose-1-phosphate uridylyltransferase: L3J17_14320.
- N-Acetyl-alpha-D-glucosamine 1-phosphate => UDP-N-acetyl-alpha-D-glucosamine. UTP + N-Acetyl-alpha-D-glucosamine 1-phosphate <=> Diphosphate + UDP-N-acetyl-alpha-D-glucosamine (R00416, EC 2.7.7.23). Catalysed by UDP-N-acetylglucosamine diphosphorylase / glucose-1-phosphate thymidylyltransferase / UDP-N-acetylgalactosamine diphosphorylase / glucosamine-1-phosphate N-acetyltransferase / galactosamine-1-phosphate N-acetyltransferase: L3J17_08470.

Modules complete in this genome
- CMP-KDO biosynthesis, ribulose-5P => CMP-KDO (M00063)
- dTDP-L-Rha biosynthesis, Glc-1P => dTDP-L-Rha (M00793)
- GDP-L-Fuc biosynthesis, GDP-Man => GDP-L-Fuc (M01016)
- GDP-D-Rha4N biosynthesis, Fru-6P => GDP-D-Rha4N (M01006)
